Organism: Thauera humireducens. Proteins placed by automatic annotation (unreviewed entries).

Member: apolipoprotein N-acyltransferase (EC 2.3.1.269). Genes: lnt (AC731_017910, A0A127K9M2)
  N-terminal S-1,2-diacyl-sn-glyceryl-L-cysteinyl-[lipoprotein] + a glycerophospholipid = N-acyl-S-1,2-diacyl-sn-glyceryl-L-cysteinyl-[lipoprotein] + a 2-acyl-sn-glycero-3-phospholipid + H(+) [RHEA:48228]

Pathway: lipoprotein biosynthesis (N-acyl transfer) (protein modification) in Thauera humireducens.
